Menaquinone biosynthesis in Companilactobacillus pabuli

Class: Quinol/quinone metabolism. Proteins placed by automatic annotation (unreviewed entries).

Sub-pathway: menaquinol from 1,4-dihydroxy-2-naphthoate
Step 2 of 2: demethylmenaquinone methyltransferase (EC 2.1.1.163). Genes: ubiE (G6534_09650, A0A7L7KZX0)
  a 2-demethylmenaquinol + S-adenosyl-L-methionine = a menaquinol + S-adenosyl-L-homocysteine + H(+) [RHEA:42640]

Not placed at a step:
Other members. Genes: G6534_07140 (A0A7L7KX84)
